Methionine Metabolism in Luteibacter yeojuensis SU11
Subsystem of EMBL GEMs Luteibacter yeojuensis SU11, a genome-scale metabolic model of Luteibacter yeojuensis SU11. It holds 14 reactions and 15 genes.
The model file names no subsystems; reactions are grouped by the subsystem or pathway that their identifiers have in BiGG, VMH, KEGG or MetaCyc, so a group may be only a fragment of its pathway.

reaction | equation | compartment | EC | gene rule | PMID
AHCi: Adenosylhomocysteinase | S-Adenosyl-L-homocysteine + H2O <-> Adenosine + L-Homocysteine | cytosol | 3.3.1.1 | WP_045827512.1 | -
CYSTS: Cystathionine beta synthase | L-Homocysteine + L-Serine -> L-Cystathionine + H2O | cytosol | 4.2.1.22 | WP_045830104.1 | -
CYSTGL: Cystathionine g lyase | L-Cystathionine + H2O -> 2-Oxobutanoate + L-Cysteine + Ammonium | cytosol | 4.4.1.1 | WP_045830129.1 | -
METB1: Metb1 | L-Cysteine + O Acetyl L homoserine -> Acetate + L-Cystathionine + H+ | cytosol | 2.5.1.48 | - | -
SHSL1: O-succinylhomoserine lyase (L-cysteine) | L-Cysteine + O-Succinyl-L-homoserine -> L-Cystathionine + H+ + Succinate | cytosol | 2.5.1.48 | WP_045830726.1 | -
METS: Methionine synthase | 5-Methyltetrahydrofolate + L-Homocysteine -> H+ + L-Methionine + 5,6,7,8-Tetrahydrofolate | cytosol | 2.1.1.13 | WP_045827500.1 or WP_045830455.1 | -
METAT: Methionine adenosyltransferase | ATP + H2O + L-Methionine -> S-Adenosyl-L-methionine + Phosphate + Diphosphate | cytosol | 2.5.1.6 | WP_045827501.1 | -
METOX1s: Methionine oxidation (spontaneous) | Hydrogen peroxide + L-Methionine -> H2O + L-Methionine Sulfoxide | cytosol | - | none (spontaneous) | -
METSOXR1: L-methionine-S-oxide reductase | L-Methionine Sulfoxide + Reduced thioredoxin -> H2O + L-Methionine + Oxidized thioredoxin | cytosol | 1.8.4.14 | WP_045830278.1 or WP_045830816.1 or WP_045830817.1 or (WP_045829032.1 and WP_045830278.1) or (WP_045830278.1 and WP_045831318.1) | -
METOX2s: Methionine oxidation 2 (spontaneous) | Hydrogen peroxide + L-Methionine -> H2O + L-methionine-R-sulfoxide | cytosol | - | none (spontaneous) | -
METSOXR2: L-methionine-R-sulfoxide reductase | L-methionine-R-sulfoxide + Reduced thioredoxin -> H2O + L-Methionine + Oxidized thioredoxin | cytosol | 1.8.4.14 | WP_045830817.1 or (WP_045828067.1 and WP_045829032.1) or (WP_045828067.1 and WP_045831318.1) | -
METS_1: METS | 5-Methyltetrahydrofolate + L-Homocysteine -> L-Methionine + 5,6,7,8-Tetrahydrofolate | cytosol | 2.1.1.13 | WP_045827500.1 or WP_045830455.1 | -
HSERTA: Homoserine O trans acetylase | Acetyl-CoA + L-Homoserine <-> Coenzyme A + O Acetyl L homoserine | cytosol | 2.3.1.31 | WP_045829969.1 or WP_045830725.1 | -
HSST: Homoserine O-succinyltransferase | L-Homoserine + Succinyl-CoA -> Coenzyme A + O-Succinyl-L-homoserine | cytosol | 2.3.1.46 | - | -